# Biosynthesis of unsaturated fatty acids - Serinicoccus hydrothermalis
KEGG pathway serj01040
Organism: Serinicoccus hydrothermalis (Prokaryotes > Bacteria > Actinomycetota > Serinicoccus)
Derived from the reference map by orthology, which does not show that the pathway is active here.
Class: Metabolism > Lipid metabolism

## Reactions
* (6Z,9Z,12Z,15Z,18Z,21Z)-Tetracosahexaenoyl-CoA => (2E,6Z,9Z,12Z,15Z,18Z,21Z)-Tetracosaheptaenoyl-CoA. (6Z,9Z,12Z,15Z,18Z,21Z)-Tetracosahexaenoyl-CoA + Oxygen <=> (2E,6Z,9Z,12Z,15Z,18Z,21Z)-Tetracosaheptaenoyl-CoA + Hydrogen peroxide (R07934, EC 1.3.3.6). Catalysed by acyl-CoA oxidase: SGUI_2849.
* (6Z,9Z,12Z,15Z,18Z)-Tetracosapentaenoyl-CoA => (2E,6Z,9Z,12Z,15Z,18Z)-Tetracosahexaenoyl-CoA. (6Z,9Z,12Z,15Z,18Z)-Tetracosapentaenoyl-CoA + Oxygen <=> (2E,6Z,9Z,12Z,15Z,18Z)-Tetracosahexaenoyl-CoA + Hydrogen peroxide (R07950, EC 1.3.3.6). Catalysed by acyl-CoA oxidase: SGUI_2849.
* Palmitoyl-CoA => Hexadecanoic acid. Palmitoyl-CoA + H2O <=> CoA + Hexadecanoic acid (R01274, EC 3.1.2.2, 3.1.2.20, 3.1.2.-). Catalysed by acyl-CoA thioesterase I: SGUI_1276; acyl-CoA thioesterase II: SGUI_1144, SGUI_2658.
